Organism: Vreelandella nanhaiensis. Proteins placed by automatic annotation (unreviewed entries).

Sub-pathway: S-methyl-5-thio-alpha-D-ribose 1-phosphate from S-methyl-5'-thioadenosine (hydrolase route)
Step 1 of 2: adenosylhomocysteine nucleosidase (EC 3.2.2.9); methylthioadenosine nucleosidase (EC 3.2.2.16). Genes: mtnN (ELY38_07355, A0A3S0Y872)
  S-methyl-5'-thioadenosine + H2O = 5-(methylsulfanyl)-D-ribose + adenine [RHEA:13617]
  S-adenosyl-L-homocysteine + H2O = S-(5-deoxy-D-ribos-5-yl)-L-homocysteine + adenine [RHEA:17805]
  5'-deoxyadenosine + H2O = 5-deoxy-D-ribose + adenine [RHEA:29859]

Sub-pathway: L-methionine from S-methyl-5-thio-alpha-D-ribose 1-phosphate
Step 1 of 6: S-methyl-5-thioribose-1-phosphate isomerase (EC 5.3.1.23). Genes: mtnA (ELY38_05925, A0A433KTS5)
  5-(methylsulfanyl)-alpha-D-ribose 1-phosphate = 5-(methylsulfanyl)-D-ribulose 1-phosphate [RHEA:19989]
  5-deoxy-alpha-D-ribose 1-phosphate = 5-deoxy-D-ribulose 1-phosphate [RHEA:61296]
Step 2 of 6: methylthioribulose 1-phosphate dehydratase (EC 4.2.1.109). Genes: mtnB (ELY38_05930, A0A433KUB0)
  5-(methylsulfanyl)-D-ribulose 1-phosphate = 5-methylsulfanyl-2,3-dioxopentyl phosphate + H2O [RHEA:15549]
Step 3 of 6: acireductone synthase (EC 3.1.3.77). Genes: mtnC (ELY38_05935, A0A433KTW7)
  5-methylsulfanyl-2,3-dioxopentyl phosphate + H2O = 1,2-dihydroxy-5-(methylsulfanyl)pent-1-en-3-one + phosphate [RHEA:21700]
Step 5 of 6: acireductone dioxygenase (Ni(2+)-requiring) (EC 1.13.11.53); acireductone dioxygenase (Fe(2+)-requiring) (EC 1.13.11.54). Genes: mtnD (ELY38_05940, A0A3S0YLA4)
  1,2-dihydroxy-5-(methylsulfanyl)pent-1-en-3-one + O2 = 3-(methylsulfanyl)propanoate + CO + formate + 2 H(+) [RHEA:14161]
  1,2-dihydroxy-5-(methylsulfanyl)pent-1-en-3-one + O2 = 4-methylsulfanyl-2-oxobutanoate + formate + 2 H(+) [RHEA:24504]

Pathway: L-methionine biosynthesis via salvage pathway (amino-acid biosynthesis) in Vreelandella nanhaiensis.
